L-phenylalanine biosynthesis in Roseibium suaedae

Class: Amino-acid biosynthesis. Proteins placed by automatic annotation (unreviewed entries).

Sub-pathway: phenylpyruvate from prephenate
Step 1 of 1: prephenate dehydratase (EC 4.2.1.51). Genes: SAMN05444272_0138 (A0A1M6Z5S2)
  prephenate + H(+) = 3-phenylpyruvate + CO2 + H2O [RHEA:21648]
